Membrane Lipid Metabolism in Bartonella tamiae Th307
Subsystem of EMBL GEMs Bartonella tamiae Th307, a genome-scale metabolic model of Bartonella tamiae Th307. It holds 24 reactions and 15 genes.
The model file names no subsystems; reactions are grouped by the subsystem or pathway that their identifiers have in BiGG, VMH, KEGG or MetaCyc, so a group may be only a fragment of its pathway.

- 3-Oxododecanoyl-CoA + CoA → Acetyl-CoA + Decanoyl-CoA (n-C10:0CoA) in the cytosol. Acetyl-CoA C-acyltransferase (decanoyl-CoA) (r) (EC 2.3.1.9), encoded by WP_008038178.1.
- 2 Acetyl-CoA ⇌ Acetoacetyl-CoA + CoA in the cytosol. Acetyl-CoA C-acetyltransferase (EC 2.3.1.9), encoded by WP_008038178.1.
- Acetoacetyl-CoA + H+ + NADH ⇌ (S)-3-Hydroxybutanoyl-CoA + NAD+ in the cytosol. 3-hydroxyacyl-CoA dehydrogenase (acetoacetyl-CoA) (EC 1.1.1.35), no gene assigned.
- (S)-3-Hydroxybutanoyl-CoA ⇌ Crotonoyl-CoA + H2O in the cytosol. 3-hydroxyacyl-CoA dehydratase (3-hydroxybutanoyl-CoA) (EC 4.2.1.55), no gene assigned.
- Acetyl-CoA + Butanoyl-CoA ⇌ 3-Oxohexanoyl-CoA + CoA in the cytosol. Acetyl-CoA C-acyltransferase (butanoyl-CoA) (r) (EC 2.3.1.9), encoded by WP_008038178.1.
- Acetyl-CoA + Hexanoyl-CoA (n-C6:0CoA) ⇌ 3-Oxooctanoyl-CoA + CoA in the cytosol. Acetyl-CoA C-acyltransferase (hexanoyl-CoA) (r) (EC 2.3.1.9), encoded by WP_008038178.1.
- Acetyl-CoA + Octanoyl-CoA (n-C8:0CoA) ⇌ 3-Oxodecanoyl-CoA + CoA in the cytosol. Acetyl-CoA C-acyltransferase (octanoyl-CoA) (r) (EC 2.3.1.9), encoded by WP_008038178.1.
- Acetyl-CoA + Dodecanoyl-CoA (n-C12:0CoA) ⇌ 3-Oxotetradecanoyl-CoA + CoA in the cytosol. Acetyl-CoA C-acyltransferase (dodecanoyl-CoA) (r) (EC 2.3.1.9), encoded by WP_008038178.1.
- Acetyl-CoA + Tetradecanoyl-CoA (n-C14:0CoA) ⇌ 3-Oxohexadecanoyl-CoA + CoA in the cytosol. Acetyl-CoA C-acyltransferase (tetradecanoyl-CoA) (r) (EC 2.3.1.9), encoded by WP_008038178.1.
- Acetyl-CoA + ATP + Bicarbonate → ADP + H+ + Malonyl-CoA + Phosphate in the cytosol. Acetyl-CoA carboxylase (EC 6.4.1.2), encoded by WP_008037866.1 and WP_008038102.1 and WP_008039521.1 and WP_008039526.1.
- Acyl carrier protein + Malonyl-CoA ⇌ CoA + Malonyl-[acyl-carrier protein] in the cytosol. Malonyl-CoA-ACP transacylase (EC 2.3.1.86), encoded by WP_008039150.1.
- Acetoacetyl-ACP + 14 H+ + 4 Malonyl-[acyl-carrier protein] + 10 NADPH → 4 Acyl carrier protein + 4 CO2 + Dodecanoyl-ACP (n-C12:0ACP) + 5 H2O + 10 NADP+ in the cytosol. Fatty acid biosynthesis (n-C12:0), encoded by (WP_008038289.1 and WP_008038290.1 and WP_008038893.1 and WP_008039151.1) or (WP_008038289.1 and WP_008038893.1 and WP_008039151.1 and WP_008039354.1) or (WP_008038290.1 and WP_008038893.1 and WP_008039151.1 and WP_008039153.1) or (WP_008038893.1 and WP_008039151.1 and WP_008039153.1 and WP_008039354.1).
- Acyl carrier protein + Acetyl-CoA ⇌ Acetyl-ACP + CoA in the cytosol. Acetyl-CoA ACP transacylase (EC 2.3.1.86), encoded by WP_008038289.1 or WP_008039153.1 or WP_008039738.1 or (WP_008039152.1 and WP_008039738.1).
- Acetyl-ACP + H+ + Malonyl-[acyl-carrier protein] → Acyl carrier protein + Acetoacetyl-ACP + CO2 in the cytosol. Beta-ketoacyl-ACP synthase (EC 2.3.1.86), encoded by WP_008038289.1 or WP_008039153.1 or WP_008039738.1.
- Acetoacetyl-ACP + 17 H+ + 5 Malonyl-[acyl-carrier protein] + 12 NADPH → 5 Acyl carrier protein + 5 CO2 + 6 H2O + Myristoyl-ACP (n-C14:0ACP) + 12 NADP+ in the cytosol. Fatty acid biosynthesis (n-C14:0), encoded by (WP_008038289.1 and WP_008038290.1 and WP_008038893.1 and WP_008039151.1) or (WP_008038289.1 and WP_008038893.1 and WP_008039151.1 and WP_008039354.1) or (WP_008038290.1 and WP_008038893.1 and WP_008039151.1 and WP_008039153.1) or (WP_008038893.1 and WP_008039151.1 and WP_008039153.1 and WP_008039354.1).
- Acetoacetyl-ACP + 16 H+ + 5 Malonyl-[acyl-carrier protein] + 11 NADPH → 5 Acyl carrier protein + 5 CO2 + 6 H2O + 11 NADP+ + Cis-tetradec-7-enoyl-[acyl-carrier protein] (n-C14:1) in the cytosol. Fatty acid biosynthesis (n-C14:1), encoded by WP_008038289.1 and WP_008038290.1 and WP_008038893.1 and WP_008039151.1 and WP_008039354.1.
- Acetoacetyl-ACP + 20 H+ + 6 Malonyl-[acyl-carrier protein] + 14 NADPH → 6 Acyl carrier protein + 6 CO2 + 7 H2O + 14 NADP+ + Palmitoyl-ACP (n-C16:0ACP) in the cytosol. Fatty acid biosynthesis (n-C16:0), encoded by (WP_008038289.1 and WP_008038290.1 and WP_008038893.1 and WP_008039151.1) or (WP_008038289.1 and WP_008038893.1 and WP_008039151.1 and WP_008039354.1) or (WP_008038290.1 and WP_008038893.1 and WP_008039151.1 and WP_008039153.1) or (WP_008038893.1 and WP_008039151.1 and WP_008039153.1 and WP_008039354.1).
- Acetoacetyl-ACP + 19 H+ + 6 Malonyl-[acyl-carrier protein] + 13 NADPH → 6 Acyl carrier protein + 6 CO2 + 7 H2O + Cis-hexadec-9-enoyl-[acyl-carrier protein] (n-C16:1) + 13 NADP+ in the cytosol. Fatty acid biosynthesis (n-C16:1), encoded by WP_008038289.1 and WP_008038290.1 and WP_008038893.1 and WP_008039151.1 and WP_008039354.1.
- Acetoacetyl-ACP + 22 H+ + 7 Malonyl-[acyl-carrier protein] + 15 NADPH → 7 Acyl carrier protein + 7 CO2 + 8 H2O + 15 NADP+ + Cis-octadec-11-enoyl-[acyl-carrier protein] (n-C18:1) in the cytosol. Fatty acid biosynthesis (n-C18:1), encoded by WP_008038289.1 and WP_008038290.1 and WP_008038893.1 and WP_008039151.1 and WP_008039153.1 and WP_008039354.1.
- Dodecanoyl-ACP (n-C12:0ACP) + 2 H+ + Malonyl-[acyl-carrier protein] + NADPH → (R)-3-Hydroxytetradecanoyl-[acyl-carrier protein] + Acyl carrier protein + CO2 + NADP+ in the cytosol. 3-hydroxy-myristoyl-ACP synthesis, encoded by (WP_008038289.1 and WP_008039151.1) or (WP_008039151.1 and WP_008039153.1).
- Acetyl-CoA + H+ + Malonyl-[acyl-carrier protein] → Acetoacetyl-ACP + CO2 + CoA in the cytosol. Beta-ketoacyl-ACP synthase (2) (EC 2.3.1.180), encoded by WP_008039153.1 or WP_008039738.1.
- H+ + Malonyl-[acyl-carrier protein] → Acetyl-ACP + CO2 in the cytosol. Malonyl-ACP decarboxylase (EC 4.1.1.87), encoded by WP_008038289.1 or WP_008039153.1 or WP_008039738.1.
- H2O + 0.02 CDPdiacylglycerol (E coli) → CMP + 2 H+ + 0.02 Phosphatidate (E.coli) in the cytosol. CDP-Diacylglycerol pyrophostatase (Ecoli), no gene assigned.
- CTP + H+ + 0.02 Phosphatidate (E.coli) ⇌ Diphosphate + 0.02 CDPdiacylglycerol (E coli) in the cytosol. CDP-Diacylglycerol synthetase (Ecoli), encoded by WP_008039347.1.

Genes: WP_008038178.1, WP_008037866.1, WP_008038102.1, WP_008039521.1, WP_008039526.1, WP_008038289.1, WP_008039153.1, WP_008039738.1, WP_008039152.1, WP_008038290.1, WP_008038893.1, WP_008039151.1, WP_008039354.1, WP_008039347.1, WP_008039150.1